Organism: Triticum aestivum
Source: MapMan bin assignment (PLAZA 5.0)

Genes assigned to this bin (3):
- LOC123084911 (putative ribosomal large subunit pseudouridine synthase SVR1, chloroplastic)
- LOC123093178 (putative ribosomal large subunit pseudouridine synthase SVR1, chloroplastic)
- LOC123098445 (putative ribosomal large subunit pseudouridine synthase SVR1, chloroplastic)

MapMan bin: Protein biosynthesis > ribosome biogenesis > rRNA biosynthesis > post-transcriptional rRNA modification > pseudouridylation > rRNA pseudouridine synthase (RsuA)
Identifier: 17.1.1.2.2.2
Parent bin: Protein biosynthesis > ribosome biogenesis > rRNA biosynthesis > post-transcriptional rRNA modification > pseudouridylation
